Glyma.03G111700 targets
Glycine max, PlantRegMap

Method: promoter scan with the factor's binding motif, no further support

Genes with the motif in their promoter (1309):
Glyma.01G001300, Glyma.01G012600, Glyma.01G017200, Glyma.01G018400, Glyma.01G021600, Glyma.01G024100, Glyma.01G027700, Glyma.01G033100, Glyma.01G034200, Glyma.01G038000, Glyma.01G043800, Glyma.01G061300, Glyma.01G062700, Glyma.01G063600, Glyma.01G072900, Glyma.01G074700, Glyma.01G076400, Glyma.01G078100, Glyma.01G079200, Glyma.01G081500, Glyma.01G087300, Glyma.01G088100, Glyma.01G092000, Glyma.01G093600, Glyma.01G097300,
Glyma.01G110500, Glyma.01G114100, Glyma.01G115100, Glyma.01G117700, Glyma.01G120500, Glyma.01G120900, Glyma.01G121600, Glyma.01G128100, Glyma.01G131700, Glyma.01G137600, Glyma.01G142700, Glyma.01G144300, Glyma.01G148800, Glyma.01G152400, Glyma.01G154300, Glyma.01G159200, Glyma.01G167800, Glyma.01G168200, Glyma.01G172400, Glyma.01G173100, Glyma.01G175100, Glyma.01G176800, Glyma.01G177900, Glyma.01G178500, Glyma.01G184000,
Glyma.01G191500, Glyma.01G211800, Glyma.01G215400, Glyma.01G219700, Glyma.01G220100, Glyma.01G225900, Glyma.01G235600, Glyma.01G235800, Glyma.02G001100, Glyma.02G012100, Glyma.02G013700, Glyma.02G013900, Glyma.02G019000, Glyma.02G019200, Glyma.02G024600, Glyma.02G025500, Glyma.02G029100, Glyma.02G041100, Glyma.02G053600, Glyma.02G057000, Glyma.02G062700, Glyma.02G067000, Glyma.02G082400, Glyma.02G087600, Glyma.02G093200,
Glyma.02G102300, Glyma.02G127100, Glyma.02G132700, Glyma.02G134500, Glyma.02G138200, Glyma.02G142600, Glyma.02G151300, Glyma.02G151600, Glyma.02G165400, Glyma.02G166600, Glyma.02G172500, Glyma.02G181200, Glyma.02G186900, Glyma.02G190100, Glyma.02G201900, Glyma.02G202700, Glyma.02G217400, Glyma.02G221000, Glyma.02G239800, Glyma.02G241400, Glyma.02G241500, Glyma.02G250200, Glyma.02G250300, Glyma.02G250400, Glyma.02G250900,
Glyma.02G251300, Glyma.02G255300, Glyma.02G264800, Glyma.02G266400, Glyma.02G272000, Glyma.02G277500, Glyma.02G290400, Glyma.02G290900, Glyma.02G300700, Glyma.02G303300, Glyma.03G000700, Glyma.03G008600, Glyma.03G013200, Glyma.03G034500, Glyma.03G034600, Glyma.03G034700, Glyma.03G042700, Glyma.03G049400, Glyma.03G060500, Glyma.03G061300, Glyma.03G069300, Glyma.03G073700, Glyma.03G075500, Glyma.03G080800, Glyma.03G082000,
Glyma.03G099700, Glyma.03G100100, Glyma.03G103000, Glyma.03G103100, Glyma.03G111800, Glyma.03G116400, Glyma.03G131300, Glyma.03G132500, Glyma.03G132700, Glyma.03G142400, Glyma.03G146800, Glyma.03G149700, Glyma.03G150400, Glyma.03G155600, Glyma.03G160300, Glyma.03G167700, Glyma.03G171400, Glyma.03G176300, Glyma.03G177800, Glyma.03G178500, Glyma.03G188700, Glyma.03G195500, Glyma.03G198600, Glyma.03G206400, Glyma.03G214500,
Glyma.03G215700, Glyma.03G217500, Glyma.03G232900, Glyma.03G237100, Glyma.03G238500, Glyma.03G241100, Glyma.03G243100, Glyma.03G246700, Glyma.03G247700, Glyma.03G249700, Glyma.03G252600, Glyma.03G255800, Glyma.03G256100, Glyma.03G258200, Glyma.04G000500, Glyma.04G004500, Glyma.04G005000, Glyma.04G008500, Glyma.04G016800, Glyma.04G019000, Glyma.04G028100, Glyma.04G029200, Glyma.04G030100, Glyma.04G030900, Glyma.04G037200,
Glyma.04G037400, Glyma.04G039100, Glyma.04G043800, Glyma.04G046100, Glyma.04G046400, Glyma.04G057700, Glyma.04G069600, Glyma.04G070400, Glyma.04G074100, Glyma.04G076600, Glyma.04G079300, Glyma.04G079600, Glyma.04G080100, Glyma.04G085600, Glyma.04G088800, Glyma.04G092100, Glyma.04G094200, Glyma.04G094400, Glyma.04G095700, Glyma.04G097700, Glyma.04G098200, Glyma.04G098300, Glyma.04G102900, Glyma.04G104900, Glyma.04G107100,
Glyma.04G107300, Glyma.04G109500, Glyma.04G114900, Glyma.04G116700, Glyma.04G117600, Glyma.04G121900, Glyma.04G125000, Glyma.04G126900, Glyma.04G131900, Glyma.04G134800, Glyma.04G135700, Glyma.04G137400, Glyma.04G163700, Glyma.04G166000, Glyma.04G167900, Glyma.04G168300, Glyma.04G175400, Glyma.04G186800, Glyma.04G192100, Glyma.04G192300, Glyma.04G196100, Glyma.04G196900, Glyma.04G198800, Glyma.04G200400, Glyma.04G202000,
Glyma.04G203300, Glyma.04G203500, Glyma.04G212900, Glyma.04G219600, Glyma.04G219700, Glyma.04G236900, Glyma.04G256600, Glyma.05G009300, Glyma.05G012300, Glyma.05G012700, Glyma.05G017700, Glyma.05G017900, Glyma.05G027200, Glyma.05G027700, Glyma.05G028800, Glyma.05G033000, Glyma.05G034600, Glyma.05G035100, Glyma.05G035600, Glyma.05G038700, Glyma.05G041300, Glyma.05G042800, Glyma.05G046000, Glyma.05G046800, Glyma.05G048200,
Glyma.05G048800, Glyma.05G049700, Glyma.05G055000, Glyma.05G055800, Glyma.05G060900, Glyma.05G063000, Glyma.05G065000, Glyma.05G068200, Glyma.05G069500, Glyma.05G072600, Glyma.05G072700, Glyma.05G072800, Glyma.05G081600, Glyma.05G095600, Glyma.05G101300, Glyma.05G102300, Glyma.05G107900, Glyma.05G110500, Glyma.05G117200, Glyma.05G132500, Glyma.05G132800, Glyma.05G134900, Glyma.05G143700, Glyma.05G149300, Glyma.05G150600,
Glyma.05G151100, Glyma.05G152900, Glyma.05G159300, Glyma.05G161500, Glyma.05G167700, Glyma.05G174100, Glyma.05G176700, Glyma.05G179200, Glyma.05G181600, Glyma.05G187400, Glyma.05G189200, Glyma.05G191600, Glyma.05G194200, Glyma.05G198600, Glyma.05G200100, Glyma.05G200800, Glyma.05G201500, Glyma.05G202600, Glyma.05G204600, Glyma.05G210500, Glyma.05G211300, Glyma.05G225000, Glyma.05G230000, Glyma.05G233500, Glyma.05G235700,
Glyma.05G237900, Glyma.05G245400, Glyma.05G247300, Glyma.05G248500, Glyma.06G004700, Glyma.06G007700, Glyma.06G021000, Glyma.06G027900, Glyma.06G031100, Glyma.06G031700, Glyma.06G032200, Glyma.06G035100, Glyma.06G040500, Glyma.06G054900, Glyma.06G055200, Glyma.06G057800, Glyma.06G058400, Glyma.06G060300, Glyma.06G061200, Glyma.06G064800, Glyma.06G066700, Glyma.06G069200, Glyma.06G075200, Glyma.06G087100, Glyma.06G089000,
Glyma.06G090900, Glyma.06G096200, Glyma.06G097600, Glyma.06G100400, Glyma.06G104100, Glyma.06G105900, Glyma.06G107100, Glyma.06G107200, Glyma.06G108900, Glyma.06G114500, Glyma.06G118900, Glyma.06G127400, Glyma.06G127900, Glyma.06G130200, Glyma.06G136000, Glyma.06G136200, Glyma.06G150600, Glyma.06G155700, Glyma.06G157400, Glyma.06G159900, Glyma.06G162000, Glyma.06G162200, Glyma.06G163600, Glyma.06G165800, Glyma.06G167800,
Glyma.06G173700, Glyma.06G176300, Glyma.06G181500, Glyma.06G189800, Glyma.06G194800, Glyma.06G202700, Glyma.06G204700, Glyma.06G206400, Glyma.06G212100, Glyma.06G217200, Glyma.06G223400, Glyma.06G226300, Glyma.06G226700, Glyma.06G228700, Glyma.06G230100, Glyma.06G230700, Glyma.06G246200, Glyma.06G258500, Glyma.06G260200, Glyma.06G263000, Glyma.06G264500, Glyma.06G270100, Glyma.06G274200, Glyma.06G274500, Glyma.06G286400,
Glyma.06G286800, Glyma.06G290500, Glyma.06G296800, Glyma.06G306200, Glyma.06G306800, Glyma.06G307600, Glyma.06G309400, Glyma.06G317500, Glyma.06G320100, Glyma.06G324900, Glyma.07G004100, Glyma.07G011000, Glyma.07G016100, Glyma.07G019000, Glyma.07G022200, Glyma.07G023000, Glyma.07G023100, Glyma.07G031500, Glyma.07G036800, Glyma.07G041100, Glyma.07G045400, Glyma.07G055500, Glyma.07G058700, Glyma.07G059700, Glyma.07G064700,
Glyma.07G069900, Glyma.07G104500, Glyma.07G106600, Glyma.07G113400, Glyma.07G114100, Glyma.07G118300, Glyma.07G123900, Glyma.07G129800, Glyma.07G130700, Glyma.07G134400, Glyma.07G152100, Glyma.07G156700, Glyma.07G165800, Glyma.07G168300, Glyma.07G179000, Glyma.07G184100, Glyma.07G187400, Glyma.07G188800, Glyma.07G190300, Glyma.07G199000, Glyma.07G207000, Glyma.07G211000, Glyma.07G212300, Glyma.07G213600, Glyma.07G217500,
Glyma.07G217800, Glyma.07G218300, Glyma.07G224000, Glyma.07G224600, Glyma.07G227300, Glyma.07G239600, Glyma.07G248600, Glyma.07G259200, Glyma.07G262000, Glyma.07G264300, Glyma.07G264400, Glyma.07G265000, Glyma.08G001600, Glyma.08G014700, Glyma.08G017700, Glyma.08G019700, Glyma.08G020000, Glyma.08G031800, Glyma.08G038000, Glyma.08G039000, Glyma.08G046100, Glyma.08G047700, Glyma.08G054300, Glyma.08G058300, Glyma.08G058600,
Glyma.08G064700, Glyma.08G066200, Glyma.08G066500, Glyma.08G067100, Glyma.08G068400, Glyma.08G068600, Glyma.08G070800, Glyma.08G072200, Glyma.08G075300, Glyma.08G077000, Glyma.08G081200, Glyma.08G082300, Glyma.08G095300, Glyma.08G095700, Glyma.08G099200, Glyma.08G102000, Glyma.08G105900, Glyma.08G115700, Glyma.08G118800, Glyma.08G123200, Glyma.08G126100, Glyma.08G134100, Glyma.08G149800, Glyma.08G164700, Glyma.08G169200,
Glyma.08G171200, Glyma.08G173500, Glyma.08G183800, Glyma.08G192500, Glyma.08G194200, Glyma.08G195400, Glyma.08G199100, Glyma.08G199200, Glyma.08G200500, Glyma.08G200600, Glyma.08G202700, Glyma.08G210500, Glyma.08G211700, Glyma.08G212500, Glyma.08G213600, Glyma.08G213700, Glyma.08G215700, Glyma.08G215800, Glyma.08G215900, Glyma.08G216400, Glyma.08G218700, Glyma.08G218800, Glyma.08G219700, Glyma.08G222400, Glyma.08G225700,
Glyma.08G226300, Glyma.08G230200, Glyma.08G239400, Glyma.08G243200, Glyma.08G244400, Glyma.08G253800, Glyma.08G257100, Glyma.08G258600, Glyma.08G262900, Glyma.08G267700, Glyma.08G268600, Glyma.08G271300, Glyma.08G272300, Glyma.08G274800, Glyma.08G276700, Glyma.08G277500, Glyma.08G282400, Glyma.08G294500, Glyma.08G304700, Glyma.08G306600, Glyma.08G307700, Glyma.08G318500, Glyma.08G320500, Glyma.08G320600, Glyma.08G333300,
Glyma.08G334700, Glyma.08G341600, Glyma.08G345500, Glyma.08G350500, Glyma.08G350700, Glyma.08G354600, Glyma.08G362900, Glyma.08G363300, Glyma.09G002500, Glyma.09G002800, Glyma.09G003000, Glyma.09G012600, Glyma.09G013600, Glyma.09G028700, Glyma.09G031300, Glyma.09G034500, Glyma.09G034600, Glyma.09G036200, Glyma.09G051000, Glyma.09G051800, Glyma.09G056400, Glyma.09G057000, Glyma.09G057700, Glyma.09G059800, Glyma.09G061800,
Glyma.09G066400, Glyma.09G077800, Glyma.09G083600, Glyma.09G104100, Glyma.09G104200, Glyma.09G105000, Glyma.09G106000, Glyma.09G107900, Glyma.09G126600, Glyma.09G128500, Glyma.09G137100, Glyma.09G137200, Glyma.09G137800, Glyma.09G138800, Glyma.09G165800, Glyma.09G168000, Glyma.09G168300, Glyma.09G168800, Glyma.09G171600, Glyma.09G172600, Glyma.09G173200, Glyma.09G175900, Glyma.09G183200, Glyma.09G188300, Glyma.09G189400,
Glyma.09G194700, Glyma.09G196400, Glyma.09G198900, Glyma.09G199000, Glyma.09G205900, Glyma.09G207900, Glyma.09G226900, Glyma.09G228600, Glyma.09G233100, Glyma.09G234300, Glyma.09G234800, Glyma.09G235900, Glyma.09G244200, Glyma.09G245500, Glyma.09G255500, Glyma.09G256500, Glyma.09G258800, Glyma.09G258900, Glyma.09G261900, Glyma.09G270900, Glyma.09G272700, Glyma.09G284900, Glyma.10G001200, Glyma.10G012500, Glyma.10G012600,
Glyma.10G015600, Glyma.10G020400, Glyma.10G022100, Glyma.10G027100, Glyma.10G033000, Glyma.10G034900, Glyma.10G036200, Glyma.10G041600, Glyma.10G050900, Glyma.10G059300, Glyma.10G060700, Glyma.10G062400, Glyma.10G064000, Glyma.10G066100, Glyma.10G068600, Glyma.10G073300, Glyma.10G079100, Glyma.10G079400, Glyma.10G084000, Glyma.10G087000, Glyma.10G088500, Glyma.10G089300, Glyma.10G090000, Glyma.10G091500, Glyma.10G094400,
Glyma.10G095400, Glyma.10G103400, Glyma.10G109200, Glyma.10G110000, Glyma.10G113200, Glyma.10G119200, Glyma.10G119400, Glyma.10G121200, Glyma.10G122100, Glyma.10G122200, Glyma.10G125100, Glyma.10G125800, Glyma.10G132700, Glyma.10G133300, Glyma.10G140900, Glyma.10G143900, Glyma.10G145800, Glyma.10G146600, Glyma.10G151000, Glyma.10G156500, Glyma.10G158500, Glyma.10G163200, Glyma.10G167700, Glyma.10G170900, Glyma.10G177600,
Glyma.10G180200, Glyma.10G180400, Glyma.10G187000, Glyma.10G189300, Glyma.10G195700, Glyma.10G224200, Glyma.10G225100, Glyma.10G231400, Glyma.10G234500, Glyma.10G239500, Glyma.10G245300, Glyma.10G257200, Glyma.10G263300, Glyma.10G264200, Glyma.10G269700, Glyma.10G270200, Glyma.10G271400, Glyma.10G271800, Glyma.10G272000, Glyma.10G273300, Glyma.10G280200, Glyma.10G280900, Glyma.10G286300, Glyma.10G287600, Glyma.10G297600,
Glyma.11G004800, Glyma.11G007300, Glyma.11G009900, Glyma.11G010600, Glyma.11G011900, Glyma.11G015000, Glyma.11G018900, Glyma.11G023000, Glyma.11G026500, Glyma.11G027400, Glyma.11G038500, Glyma.11G043100, Glyma.11G044500, Glyma.11G047100, Glyma.11G051900, Glyma.11G054400, Glyma.11G060300, Glyma.11G062200, Glyma.11G069900, Glyma.11G070500, Glyma.11G084800, Glyma.11G098900, Glyma.11G100000, Glyma.11G101200, Glyma.11G105100,
Glyma.11G110800, Glyma.11G114300, Glyma.11G120900, Glyma.11G121100, Glyma.11G124500, Glyma.11G126400, Glyma.11G129500, Glyma.11G137700, Glyma.11G138000, Glyma.11G141600, Glyma.11G148000, Glyma.11G148300, Glyma.11G152600, Glyma.11G154000, Glyma.11G154200, Glyma.11G164600, Glyma.11G172800, Glyma.11G175000, Glyma.11G181600, Glyma.11G189300, Glyma.11G189400, Glyma.11G190100, Glyma.11G190200, Glyma.11G192100, Glyma.11G192800,
Glyma.11G206700, Glyma.11G215000, Glyma.11G216300, Glyma.11G222300, Glyma.11G228700, Glyma.11G232900, Glyma.11G234400, Glyma.11G239000, Glyma.11G240100, Glyma.11G240700, Glyma.11G242200, Glyma.11G243000, Glyma.11G252500, Glyma.11G252700, Glyma.12G000800, Glyma.12G006400, Glyma.12G009900, Glyma.12G014500, Glyma.12G020200, Glyma.12G024900, Glyma.12G025200, Glyma.12G031100, Glyma.12G040200, Glyma.12G041500, Glyma.12G046000,
Glyma.12G059300, Glyma.12G061900, Glyma.12G062100, Glyma.12G066300, Glyma.12G068400, Glyma.12G072900, Glyma.12G079600, Glyma.12G079700, Glyma.12G081800, Glyma.12G082300, Glyma.12G084200, Glyma.12G084900, Glyma.12G085400, Glyma.12G088100, Glyma.12G089600, Glyma.12G095700, Glyma.12G097200, Glyma.12G097600, Glyma.12G099800, Glyma.12G101600, Glyma.12G108700, Glyma.12G108800, Glyma.12G112200, Glyma.12G114800, Glyma.12G115700,
Glyma.12G116000, Glyma.12G119000, Glyma.12G119300, Glyma.12G119700, Glyma.12G120100, Glyma.12G123900, Glyma.12G133100, Glyma.12G134700, Glyma.12G139800, Glyma.12G149900, Glyma.12G152400, Glyma.12G152900, Glyma.12G153000, Glyma.12G153300, Glyma.12G155900, Glyma.12G160200, Glyma.12G167900, Glyma.12G171800, Glyma.12G178400, Glyma.12G182000, Glyma.12G188900, Glyma.12G189700, Glyma.12G190000, Glyma.12G195600, Glyma.12G195700,
Glyma.12G198700, Glyma.12G200000, Glyma.12G205600, Glyma.12G219500, Glyma.13G009300, Glyma.13G018100, Glyma.13G030100, Glyma.13G035400, Glyma.13G038700, Glyma.13G052800, Glyma.13G055500, Glyma.13G064600, Glyma.13G066900, Glyma.13G069400, Glyma.13G072800, Glyma.13G081400, Glyma.13G084100, Glyma.13G092200, Glyma.13G095500, Glyma.13G095900, Glyma.13G119000, Glyma.13G126800, Glyma.13G127400, Glyma.13G134600, Glyma.13G143800,
Glyma.13G144200, Glyma.13G146500, Glyma.13G148600, Glyma.13G150300, Glyma.13G151400, Glyma.13G159100, Glyma.13G166900, Glyma.13G169800, Glyma.13G170600, Glyma.13G175900, Glyma.13G177800, Glyma.13G184600, Glyma.13G190100, Glyma.13G190400, Glyma.13G192700, Glyma.13G194600, Glyma.13G206100, Glyma.13G228600, Glyma.13G232900, Glyma.13G245600, Glyma.13G246700, Glyma.13G249700, Glyma.13G260600, Glyma.13G265800, Glyma.13G294400,
Glyma.13G302200, Glyma.13G309900, Glyma.13G312000, Glyma.13G312200, Glyma.13G318000, Glyma.13G334500, Glyma.13G346700, Glyma.13G349400, Glyma.13G363200, Glyma.13G367800, Glyma.13G367900, Glyma.13G368600, Glyma.13G369400, Glyma.13G369500, Glyma.13G371700, Glyma.14G001800, Glyma.14G004600, Glyma.14G009400, Glyma.14G009500, Glyma.14G013300, Glyma.14G013400, Glyma.14G016300, Glyma.14G025300, Glyma.14G026600, Glyma.14G035000,
Glyma.14G058600, Glyma.14G065600, Glyma.14G068400, Glyma.14G084500, Glyma.14G092800, Glyma.14G093400, Glyma.14G094900, Glyma.14G097800, Glyma.14G102400, Glyma.14G104500, Glyma.14G104600, Glyma.14G109900, Glyma.14G113400, Glyma.14G115900, Glyma.14G116200, Glyma.14G125600, Glyma.14G127700, Glyma.14G131900, Glyma.14G133900, Glyma.14G138500, Glyma.14G139800, Glyma.14G147700, Glyma.14G147800, Glyma.14G156200, Glyma.14G162300,
Glyma.14G162700, Glyma.14G163400, Glyma.14G163500, Glyma.14G166000, Glyma.14G166500, Glyma.14G167500, Glyma.14G176500, Glyma.14G184700, Glyma.14G185200, Glyma.14G188100, Glyma.14G189400, Glyma.14G193600, Glyma.14G198500, Glyma.14G211000, Glyma.14G211700, Glyma.14G217000, Glyma.15G000300, Glyma.15G003100, Glyma.15G004200, Glyma.15G020100, Glyma.15G036000, Glyma.15G039000, Glyma.15G039500, Glyma.15G040800, Glyma.15G044100,
Glyma.15G045600, Glyma.15G047200, Glyma.15G047500, Glyma.15G055600, Glyma.15G057800, Glyma.15G060300, Glyma.15G060600, Glyma.15G060700, Glyma.15G072200, Glyma.15G074000, Glyma.15G074800, Glyma.15G080300, Glyma.15G082900, Glyma.15G089600, Glyma.15G092700, Glyma.15G101700, Glyma.15G102700, Glyma.15G119300, Glyma.15G122800, Glyma.15G126700, Glyma.15G143000, Glyma.15G154600, Glyma.15G156600, Glyma.15G159100, Glyma.15G166500,
Glyma.15G185900, Glyma.15G194800, Glyma.15G196700, Glyma.15G198700, Glyma.15G201200, Glyma.15G207300, Glyma.15G207800, Glyma.15G210700, Glyma.15G211600, Glyma.15G212600, Glyma.15G218100, Glyma.15G222700, Glyma.15G222800, Glyma.15G223100, Glyma.15G226000, Glyma.15G229300, Glyma.15G231600, Glyma.15G241500, Glyma.15G241800, Glyma.15G245600, Glyma.15G256800, Glyma.15G257900, Glyma.15G272500, Glyma.15G272800, Glyma.15G275800,
Glyma.16G003000, Glyma.16G006200, Glyma.16G006800, Glyma.16G011600, Glyma.16G016900, Glyma.16G022800, Glyma.16G024200, Glyma.16G031700, Glyma.16G036200, Glyma.16G049300, Glyma.16G051200, Glyma.16G056100, Glyma.16G057300, Glyma.16G058400, Glyma.16G059300, Glyma.16G059400, Glyma.16G066200, Glyma.16G066800, Glyma.16G068900, Glyma.16G069400, Glyma.16G095700, Glyma.16G099000, Glyma.16G099100, Glyma.16G101400, Glyma.16G112300,
Glyma.16G119300, Glyma.16G121900, Glyma.16G126300, Glyma.16G133100, Glyma.16G140000, Glyma.16G143300, Glyma.16G144300, Glyma.16G146200, Glyma.16G149500, Glyma.16G151500, Glyma.16G157300, Glyma.16G164300, Glyma.16G164700, Glyma.16G173800, Glyma.16G176100, Glyma.16G181200, Glyma.16G181800, Glyma.16G195000, Glyma.16G195600, Glyma.16G195700, Glyma.16G195900, Glyma.16G196900, Glyma.16G197500, Glyma.16G197600, Glyma.16G197700,
Glyma.16G201500, Glyma.16G207000, Glyma.16G213700, Glyma.16G213900, Glyma.16G214500, Glyma.16G214800, Glyma.16G215200, Glyma.16G215700, Glyma.16G217800, Glyma.16G218400, Glyma.16G220000, Glyma.16G222300, Glyma.17G003300, Glyma.17G006000, Glyma.17G009100, Glyma.17G014400, Glyma.17G027400, Glyma.17G031600, Glyma.17G049000, Glyma.17G055400, Glyma.17G058200, Glyma.17G064200, Glyma.17G064300, Glyma.17G064700, Glyma.17G065100,
Glyma.17G078300, Glyma.17G082000, Glyma.17G084000, Glyma.17G087400, Glyma.17G088300, Glyma.17G091200, Glyma.17G091600, Glyma.17G092200, Glyma.17G105000, Glyma.17G107900, Glyma.17G108000, Glyma.17G117600, Glyma.17G125100, Glyma.17G131900, Glyma.17G133700, Glyma.17G138000, Glyma.17G159400, Glyma.17G159700, Glyma.17G160300, Glyma.17G162000, Glyma.17G162400, Glyma.17G172800, Glyma.17G187400, Glyma.17G187800, Glyma.17G188500,
Glyma.17G188700, Glyma.17G194100, Glyma.17G194900, Glyma.17G199700, Glyma.17G209500, Glyma.17G212000, Glyma.17G215100, Glyma.17G219700, Glyma.17G224800, Glyma.17G230400, Glyma.17G232000, Glyma.17G232100, Glyma.17G238200, Glyma.17G247000, Glyma.17G254900, Glyma.17G256100, Glyma.18G004400, Glyma.18G007800, Glyma.18G009800, Glyma.18G013600, Glyma.18G022600, Glyma.18G026600, Glyma.18G026800, Glyma.18G040200, Glyma.18G042700,
Glyma.18G061900, Glyma.18G064600, Glyma.18G064900, Glyma.18G072600, Glyma.18G072700, Glyma.18G084200, Glyma.18G085900, Glyma.18G087100, Glyma.18G090500, Glyma.18G099100, Glyma.18G099300, Glyma.18G111600, Glyma.18G112000, Glyma.18G114700, Glyma.18G115300, Glyma.18G117500, Glyma.18G118000, Glyma.18G129500, Glyma.18G130300, Glyma.18G137900, Glyma.18G144000, Glyma.18G145900, Glyma.18G155900, Glyma.18G159000, Glyma.18G164600,
Glyma.18G165700, Glyma.18G171000, Glyma.18G174900, Glyma.18G175200, Glyma.18G177000, Glyma.18G180200, Glyma.18G180800, Glyma.18G181000, Glyma.18G185700, Glyma.18G187300, Glyma.18G190400, Glyma.18G198100, Glyma.18G198200, Glyma.18G198500, Glyma.18G201500, Glyma.18G203200, Glyma.18G205800, Glyma.18G206200, Glyma.18G206300, Glyma.18G210200, Glyma.18G215400, Glyma.18G216400, Glyma.18G221700, Glyma.18G225200, Glyma.18G226200,
Glyma.18G230300, Glyma.18G231700, Glyma.18G243300, Glyma.18G245200, Glyma.18G251900, Glyma.18G253900, Glyma.18G255100, Glyma.18G256900, Glyma.18G269100, Glyma.18G275600, Glyma.18G276200, Glyma.18G281100, Glyma.18G288400, Glyma.18G293000, Glyma.18G295800, Glyma.18G297800, Glyma.18G299100, Glyma.19G005000, Glyma.19G008600, Glyma.19G008900, Glyma.19G012500, Glyma.19G014500, Glyma.19G018200, Glyma.19G027600, Glyma.19G030000,
Glyma.19G044100, Glyma.19G050200, Glyma.19G056800, Glyma.19G059500, Glyma.19G060100, Glyma.19G062900, Glyma.19G063400, Glyma.19G065200, Glyma.19G065600, Glyma.19G075800, Glyma.19G079900, Glyma.19G080700, Glyma.19G088100, Glyma.19G088200, Glyma.19G090900, Glyma.19G094200, Glyma.19G097000, Glyma.19G097200, Glyma.19G103200, Glyma.19G107600, Glyma.19G108000, Glyma.19G110800, Glyma.19G110900, Glyma.19G113800, Glyma.19G116600,
Glyma.19G126200, Glyma.19G126800, Glyma.19G129000, Glyma.19G134400, Glyma.19G135000, Glyma.19G136600, Glyma.19G145100, Glyma.19G145300, Glyma.19G146800, Glyma.19G147100, Glyma.19G155400, Glyma.19G163200, Glyma.19G172000, Glyma.19G172300, Glyma.19G175000, Glyma.19G177800, Glyma.19G178500, Glyma.19G212200, Glyma.19G220000, Glyma.19G237700, Glyma.19G237900, Glyma.19G238600, Glyma.19G239600, Glyma.19G240300, Glyma.19G243400,
Glyma.19G245400, Glyma.19G249000, Glyma.19G250100, Glyma.19G253900, Glyma.19G260300, Glyma.19G261800, Glyma.20G005700, Glyma.20G014100, Glyma.20G016100, Glyma.20G016400, Glyma.20G031900, Glyma.20G032800, Glyma.20G037300, Glyma.20G040200, Glyma.20G044000, Glyma.20G048500, Glyma.20G051000, Glyma.20G055500, Glyma.20G056800, Glyma.20G060400, Glyma.20G061800, Glyma.20G064800, Glyma.20G065600, Glyma.20G069000, Glyma.20G070300,
Glyma.20G079200, Glyma.20G083300, Glyma.20G085600, Glyma.20G086800, Glyma.20G092100, Glyma.20G092200, Glyma.20G095200, Glyma.20G101400, Glyma.20G103200, Glyma.20G114700, Glyma.20G117300, Glyma.20G119000, Glyma.20G119500, Glyma.20G121000, Glyma.20G123700, Glyma.20G124400, Glyma.20G136400, Glyma.20G140400, Glyma.20G140500, Glyma.20G141500, Glyma.20G141600, Glyma.20G144300, Glyma.20G148800, Glyma.20G149300, Glyma.20G154500,
Glyma.20G160900, Glyma.20G162400, Glyma.20G163900, Glyma.20G174500, Glyma.20G177100, Glyma.20G182500, Glyma.20G182600, Glyma.20G190200, Glyma.20G190400, Glyma.20G191900, Glyma.20G201500, Glyma.20G203500, Glyma.20G210300, Glyma.20G212600, Glyma.20G220900, Glyma.20G222600, Glyma.20G233800, Glyma.20G237100, Glyma.20G237200, Glyma.20G246000, Glyma.20G246500, Glyma.U000200, Glyma.U007200, Glyma.U008400, Glyma.U009600,
Glyma.U010200, Glyma.U015700, Glyma.U023300, Glyma.U033200, Glyma.U035500, Glyma.U038300, Glyma.U040100, Glyma.U041100, Glyma.U041600
